Coenzyme A biosynthesis in Rubrivivax rivuli

Class: Cofactor biosynthesis. Proteins placed by automatic annotation (unreviewed entries).

Sub-pathway: CoA from (R)-pantothenate
Step 1 of 5: pantothenate kinase (EC 2.7.1.33). Genes: coaX (EOE66_17850, A0A437RCR8)
  (R)-pantothenate + ATP = (R)-4'-phosphopantothenate + ADP + H(+) [RHEA:16373]
Step 3 of 5: phosphopantothenoylcysteine decarboxylase (EC 4.1.1.36); phosphopantothenate--cysteine ligase (CTP) (EC 6.3.2.5). Genes: coaBC (EOE66_18245, A0A437RCX4)
  N-[(R)-4-phosphopantothenoyl]-L-cysteine + H(+) = (R)-4'-phosphopantetheine + CO2 [RHEA:16793]
  (R)-4'-phosphopantothenate + L-cysteine + CTP = N-[(R)-4-phosphopantothenoyl]-L-cysteine + CMP + diphosphate + H(+) [RHEA:19397]
Step 4 of 5: pantetheine-phosphate adenylyltransferase (EC 2.7.7.3). Genes: coaD (EOE66_06155, A0A437RKL3)
  (R)-4'-phosphopantetheine + ATP + H(+) = 3'-dephospho-CoA + diphosphate [RHEA:19801]
Step 5 of 5: dephospho-CoA kinase (EC 2.7.1.24). Genes: coaE (EOE66_20525, A0A437R9E9)
  3'-dephospho-CoA + ATP = ADP + CoA + H(+) [RHEA:18245]
